Pathway: Porphyrin metabolism - Aeromicrobium duanguangcaii
KEGG pathway adb00860
Organism: Aeromicrobium duanguangcaii (Prokaryotes > Bacteria > Actinomycetota > Aeromicrobium)
Derived from the reference map by orthology, which does not show that the pathway is active here.
Only part of this genome's gene assignments is listed here.
Class: Metabolism > Metabolism of cofactors and vitamins

[Siroheme biosynthesis, glutamyl-tRNA => siroheme (module M00846, partly present)]
1) L-Glutamyl-tRNA(Glu) => (S)-4-Amino-5-oxopentanoate. Reaction R04109.
2) (S)-4-Amino-5-oxopentanoate => 5-Aminolevulinate. 5-Aminolevulinate <=> (S)-4-Amino-5-oxopentanoate (R02272, EC 5.4.3.8). Catalysed by glutamate-1-semialdehyde 2,1-aminomutase: hemL (NP095_01935).
3) 5-Aminolevulinate => Porphobilinogen. 2 5-Aminolevulinate <=> Porphobilinogen + 2 H2O (R00036, EC 4.2.1.24). Catalysed by porphobilinogen synthase: hemB (NP095_01930).
4) Porphobilinogen => Hydroxymethylbilane. 4 Porphobilinogen + H2O <=> Hydroxymethylbilane + 4 Ammonia (R00084, EC 2.5.1.61). Catalysed by hydroxymethylbilane synthase: hemC (NP095_01920).
5) Hydroxymethylbilane => Uroporphyrinogen III. Hydroxymethylbilane <=> Uroporphyrinogen III + H2O (R03165, EC 4.2.1.75). Catalysed by uroporphyrinogen III methyltransferase / synthase: NP095_01925.
6) Uroporphyrinogen III => Precorrin 2. 2 S-Adenosyl-L-methionine + Uroporphyrinogen III <=> 2 S-Adenosyl-L-homocysteine + Precorrin 2 (R03194, EC 2.1.1.107). Catalysed by uroporphyrin-III C-methyltransferase / precorrin-2 dehydrogenase / sirohydrochlorin ferrochelatase: cobA (NP095_08045); uroporphyrinogen III methyltransferase / synthase: NP095_01925.
7) Precorrin 2 => Sirohydrochlorin. Precorrin 2 + NAD+ <=> Sirohydrochlorin + NADH + H+ (R03947, EC 1.3.1.76). Catalysed by uroporphyrin-III C-methyltransferase / precorrin-2 dehydrogenase / sirohydrochlorin ferrochelatase: cobA.
8) Sirohydrochlorin => Siroheme. Siroheme + 2 H+ <=> Fe2+ + Sirohydrochlorin (R02864, EC 4.99.1.4). Catalysed by uroporphyrin-III C-methyltransferase / precorrin-2 dehydrogenase / sirohydrochlorin ferrochelatase: cobA.

[Heme biosynthesis, plants and bacteria, glutamate => heme (module M00121, partly present)]
1) L-Glutamate => L-Glutamyl-tRNA(Glu). tRNA(Glu) + L-Glutamate + ATP <=> L-Glutamyl-tRNA(Glu) + Diphosphate + AMP (R05578, EC 6.1.1.17). Catalysed by glutamyl-tRNA synthetase: gluQRS (NP095_01550), gltX (NP095_05060).
2) L-Glutamyl-tRNA(Glu) => (S)-4-Amino-5-oxopentanoate. Reaction R04109.
3) (S)-4-Amino-5-oxopentanoate => 5-Aminolevulinate. Reaction R02272 (hemL), as in step 2 of module M00846.
4) 5-Aminolevulinate => Porphobilinogen. Reaction R00036 (hemB), as in step 3 of module M00846.
5) Porphobilinogen => Hydroxymethylbilane. Reaction R00084 (hemC), as in step 4 of module M00846.
6) Hydroxymethylbilane => Uroporphyrinogen III. Reaction R03165 (NP095_01925), as in step 5 of module M00846.
7) Uroporphyrinogen III => Coproporphyrinogen III. Uroporphyrinogen III <=> Coproporphyrinogen III + 4 CO2 (R03197, EC 4.1.1.37). Catalysed by uroporphyrinogen decarboxylase: hemE (NP095_06475).
8) Coproporphyrinogen III => Protoporphyrinogen IX. Reaction R03220 or R06895.
9) Protoporphyrinogen IX => Protoporphyrin. Reaction R03222 or R09489 or R12605.
10) Protoporphyrin => Heme. Reaction R00310.

[Further reactions]
  Dimethylbenzimidazole => N1-(5-Phospho-alpha-D-ribosyl)-5,6-dimethylbenzimidazole. Nicotinate D-ribonucleotide + Dimethylbenzimidazole <=> Nicotinate + N1-(5-Phospho-alpha-D-ribosyl)-5,6-dimethylbenzimidazole + H+ (R04148, EC 2.4.2.21). Catalysed by nicotinate-nucleotide--dimethylbenzimidazole phosphoribosyltransferase: cobT (NP095_13510).
  Adenosine-GDP-cobinamide + alpha-Ribazole => Cobamide coenzyme. Cobamide coenzyme + GMP <=> Adenosine-GDP-cobinamide + alpha-Ribazole (R05223, EC 2.7.8.26). Catalysed by adenosylcobinamide-GDP ribazoletransferase: NP095_13515.
  Uroporphyrinogen I => Coproporphyrinogen I. Uroporphyrinogen I <=> Coproporphyrinogen I + 4 CO2 (R04972, EC 4.1.1.37). Catalysed by uroporphyrinogen decarboxylase: hemE.
  Fe2+ => Fe3+. Oxygen + 4 Fe2+ + 4 H+ <=> 4 Fe3+ + 2 H2O (R00078, EC 1.16.3.1). Catalysed by bacterioferritin B: NP095_10585.
  Heme O => Heme A. Heme O + H2O + 2 Acceptor <=> Heme A + 2 Reduced acceptor (R07412, EC 1.17.99.9). Catalysed by heme a synthase: NP095_08795.
